# RNA polymerase - Halomonas sp. R57-5
KEGG pathway ham03020
Organism: Halomonas sp. R57-5 (Prokaryotes > Bacteria > other Gammaproteobacteria > Halomonas)
Genes are placed on KEGG's reference pathway by orthology. The organism may not use every step.
Class: Genetic Information Processing > Transcription

Genes
- HALO4387: DNA-directed RNA polymerase subunit beta [K03043; EC 2.7.7.6]
- HALO4386: DNA-directed RNA polymerase subunit beta [K03046; EC 2.7.7.6]
- HALO4356: DNA-directed RNA polymerase subunit alpha [K03040; EC 2.7.7.6]
- HALO0025: DNA-directed RNA polymerase subunit omega [K03060; EC 2.7.7.6]
